Amino acid metabolism > biosynthesis > aspartate family
Populus trichocarpa, MapMan bin assignment (PLAZA 5.0)

Identifier: 4.1.2
Parent bin: Amino acid metabolism > biosynthesis
Child terms with annotated genes: Amino acid metabolism > biosynthesis > aspartate family > asparagine (9); Amino acid metabolism > biosynthesis > aspartate family > aspartate-derived amino acids (61)

Amino acid metabolism > biosynthesis > aspartate family > asparagine (9):
- LOC7467398 (serine--glyoxylate aminotransferase)
- LOC7496783 (asparagine synthetase [glutamine-hydrolyzing] 1)
- LOC7462234 (omega-amidase, chloroplastic)
- LOC7454859 (asparagine synthetase [glutamine-hydrolyzing] 1)
- LOC7496928 (probable isoaspartyl peptidase/L-asparaginase 2)
- LOC7467988 (serine--glyoxylate aminotransferase)
- LOC18103728 (isoaspartyl peptidase/L-asparaginase 1)
- LOC7462862 (probable isoaspartyl peptidase/L-asparaginase 2)
- LOC7471507 (asparagine synthetase [glutamine-hydrolyzing] 2)

Amino acid metabolism > biosynthesis > aspartate family > aspartate-derived amino acids (61):
- LOC18104351 (bifunctional aspartokinase/homoserine dehydrogenase, chloroplastic)
- LOC7485376 (uncharacterized LOC7485376)
- LOC7473428 (acireductone dioxygenase 1)
- LOC7459100 (uncharacterized LOC7459100)
- LOC7484477 (acetolactate synthase 2, chloroplastic)
- LOC18098013 (5-methyltetrahydropteroyltriglutamate--homocysteine methyltransferase)
- LOC7467500 (homocysteine S-methyltransferase 3)
- LOC18099211 (probable LL-diaminopimelate aminotransferase, chloroplastic)
- LOC7482366 (5-methyltetrahydropteroyltriglutamate--homocysteine methyltransferase 1)
- LOC7463974 (5'-methylthioadenosine nucleosidase)
- LOC7467506 (acireductone dioxygenase 2)
- LOC7464016 (diaminopimelate decarboxylase 2, chloroplastic)
- LOC18102075 (branched-chain-amino-acid aminotransferase 6)
- LOC7492068 (methylthioribose kinase)
- LOC7459934 (acetolactate synthase small subunit 2, chloroplastic)
- LOC7477858 (5'-methylthioadenosine nucleosidase)
- LOC112328693 (methylthioribose kinase)
- LOC7464849 (homocysteine S-methyltransferase 2)
- LOC7454441 (reactive Intermediate Deaminase A, chloroplastic)
- LOC7478279 (dihydroxy-acid dehydratase, chloroplastic)
- LOC18098376 (methionine S-methyltransferase)
- LOC7464592 (acetolactate synthase small subunit 1, chloroplastic)
- LOC7470003 (diaminopimelate decarboxylase 2, chloroplastic)
- LOC7460521 (dihydroxy-acid dehydratase, chloroplastic)
- Potri.010G082101
- LOC7474182 (homocysteine S-methyltransferase 3)
- LOC7487330 (diaminopimelate epimerase, chloroplastic)
- LOC7465606 (4-hydroxy-tetrahydrodipicolinate reductase 2, chloroplastic)
- LOC112323307 (probable disease resistance protein At1g15890)
- LOC7469666 (LL-diaminopimelate aminotransferase, chloroplastic)
- LOC18096715 (threonine synthase, chloroplastic)
- LOC7488601 (aspartokinase 2, chloroplastic)
- LOC7488907 (4-hydroxy-tetrahydrodipicolinate synthase, chloroplastic)
- LOC7480177 (aminotransferase ALD1, chloroplastic)
- Potri.003G187032
- LOC7462009 (aspartokinase 2, chloroplastic)
- LOC7454722 (acetolactate synthase 2, chloroplastic)
- LOC7477821 (methionine gamma-lyase)
- LOC7469663 (branched-chain-amino-acid aminotransferase 6)
- LOC7482488 (cystathionine gamma-synthase 1, chloroplastic)
- LOC18110344 (reactive Intermediate Deaminase A, chloroplastic)
- LOC7466898 (homocysteine S-methyltransferase 1)
- LOC18106110 (cystathionine beta-lyase, chloroplastic)
- LOC112328620 (homoserine kinase)
- LOC7461723 (4-hydroxy-tetrahydrodipicolinate synthase, chloroplastic)
- LOC112323225 (5-methyltetrahydropteroyltriglutamate--homocysteine methyltransferase 1)
- LOC18103025 (ketol-acid reductoisomerase, chloroplastic)
- LOC7480020 (homocysteine S-methyltransferase 2)
- LOC18097473 (ketol-acid reductoisomerase, chloroplastic)
- LOC7465551 (branched-chain amino acid aminotransferase 2, chloroplastic)
- LOC7462122 (acetolactate synthase small subunit 1, chloroplastic)
- LOC18095573 (probable bifunctional methylthioribulose-1-phosphate dehydratase/enolase-phosphatase E1)
- LOC18098158 (homoserine kinase)
- LOC7467241 (branched-chain-amino-acid aminotransferase 2, chloroplastic)
- LOC18106400 (4-hydroxy-tetrahydrodipicolinate reductase 2, chloroplastic)
- LOC7491987 (methylthioribose-1-phosphate isomerase)
- LOC7455251 (bifunctional aspartokinase/homoserine dehydrogenase 1, chloroplastic)
- LOC7460375 (diaminopimelate epimerase, chloroplastic)
- LOC7478605 (5-methyltetrahydropteroyltriglutamate--homocysteine methyltransferase)
- Potri.011G118132
- LOC18094846 (threonine synthase, chloroplastic)
